DTTP biosynthesis in Paenibacillus endophyticus

Class: Pyrimidine metabolism. Proteins placed by automatic annotation (unreviewed entries).

Member: thymidylate synthase (EC 2.1.1.45). Genes: thyA (FHS16_001666, A0A7W5C6F3)
  dUMP + (6R)-5,10-methylene-5,6,7,8-tetrahydrofolate = 7,8-dihydrofolate + dTMP [RHEA:12104]
